# Butanoate metabolism - Streptococcus alactolyticus
KEGG pathway sacy00650
Organism: Streptococcus alactolyticus (Prokaryotes > Bacteria > Bacilli > Streptococcus)
Genes are placed on KEGG's reference pathway by orthology. The organism may not use every step.
Class: Metabolism > Carbohydrate metabolism

[Reactions]
Acetoacetyl-CoA + Acetyl-CoA => (S)-3-Hydroxy-3-methylglutaryl-CoA. (S)-3-Hydroxy-3-methylglutaryl-CoA + CoA <=> Acetyl-CoA + H2O + Acetoacetyl-CoA (R01978, EC 2.3.3.10). Catalysed by hydroxymethylglutaryl-CoA synthase: O6R09_05335.
Succinate semialdehyde => Succinate. Succinate semialdehyde + NAD+ + H2O <=> Succinate + NADH + H+ (R00713, EC 1.2.1.16). Catalysed by succinate-semialdehyde dehydrogenase / glutarate-semialdehyde dehydrogenase: O6R09_07225.
Succinate semialdehyde => Succinate. Succinate semialdehyde + NADP+ + H2O <=> Succinate + NADPH + H+ (R00714, EC 1.2.1.16, 1.2.1.79). Catalysed by succinate-semialdehyde dehydrogenase / glutarate-semialdehyde dehydrogenase: O6R09_07225.
Pyruvate => Acetyl-CoA. Acetyl-CoA + Formate <=> CoA + Pyruvate (R00212, EC 2.3.1.54). Catalysed by formate C-acetyltransferase: pflB (O6R09_07990).
Pyruvate => (S)-2-Acetolactate. (S)-2-Acetolactate + CO2 <=> 2 Pyruvate (R00226, EC 2.2.1.6). Catalysed by acetolactate synthase I/II/III large subunit: O6R09_01480, alsS (O6R09_03460); acetolactate synthase I/III small subunit: ilvN (O6R09_01485).
(S)-2-Acetolactate => (R)-Acetoin. (S)-2-Acetolactate <=> (R)-Acetoin + CO2 (R02948, EC 4.1.1.5). Catalysed by acetolactate decarboxylase: budA (O6R09_03465).
(R)-Acetoin <=> (R,R)-Butane-2,3-diol. (R,R)-Butane-2,3-diol + NAD+ <=> (R)-Acetoin + NADH + H+ (R02946, EC 1.1.1.4). Catalysed by meso-butanediol dehydrogenase / (S,S)-butanediol dehydrogenase / diacetyl reductase: O6R09_02060.
Diacetyl => (R)-Acetoin. (R)-Acetoin + NAD+ <=> Diacetyl + NADH + H+ (R02855, EC 1.1.1.303). Catalysed by meso-butanediol dehydrogenase / (S,S)-butanediol dehydrogenase / diacetyl reductase: O6R09_02060.
Diacetyl => (S)-Acetoin. Diacetyl + NADH + H+ <=> (S)-Acetoin + NAD+ (R09078, EC 1.1.1.304). Catalysed by meso-butanediol dehydrogenase / (S,S)-butanediol dehydrogenase / diacetyl reductase: O6R09_02060.
(S)-Acetoin <=> (S,S)-Butane-2,3-diol. (S,S)-Butane-2,3-diol + NAD+ <=> (S)-Acetoin + NADH + H+ (R03707, EC 1.1.1.76). Catalysed by meso-butanediol dehydrogenase / (S,S)-butanediol dehydrogenase / diacetyl reductase: O6R09_02060.
Butanal => Butanoyl-CoA. Butanal + CoA + NAD+ <=> Butanoyl-CoA + NADH + H+ (R01172, EC 1.2.1.10). Catalysed by acetaldehyde dehydrogenase / alcohol dehydrogenase: adhE (O6R09_01000).
meso-2,3-Butanediol <=> (R)-Acetoin. meso-2,3-Butanediol + NAD+ <=> (R)-Acetoin + NADH + H+ (R10505, EC 1.1.1.-). Catalysed by meso-butanediol dehydrogenase / (S,S)-butanediol dehydrogenase / diacetyl reductase: O6R09_02060.
